Protoheme biosynthesis in Arcicella aurantiaca

Class: Porphyrin-containing compound metabolism. Proteins placed by automatic annotation (unreviewed entries).

Sub-pathway: protoheme from protoporphyrin-IX
Step 1 of 1: protoporphyrin ferrochelatase (EC 4.98.1.1); coproporphyrin ferrochelatase (EC 4.99.1.9). Genes: hemH (LV89_00108, A0A316EI86)
  heme b + 2 H(+) = protoporphyrin IX + Fe(2+) [RHEA:22584]
  Fe-coproporphyrin III + 2 H(+) = coproporphyrin III + Fe(2+) [RHEA:49572]
